AMP biosynthesis via salvage pathway in Limosilactobacillus equigenerosi DSM 18793 = JCM 14505

Class: Purine metabolism. Proteins placed by automatic annotation (unreviewed entries).

Sub-pathway: AMP from ADP
Step 1 of 1: adenylate kinase (EC 2.7.4.3). Genes: adk (FC21_GL000561, A0A0R1UY65)
  AMP + ATP = 2 ADP [RHEA:12973]

Sub-pathway: AMP from adenine
Step 1 of 1: adenine phosphoribosyltransferase (EC 2.4.2.7). Genes: apt (FC21_GL001253, A0A0R1UTK1)
  AMP + diphosphate = 5-phospho-alpha-D-ribose 1-diphosphate + adenine [RHEA:16609]
